One subsystem of ecModel (Yeast-Species-GEMs, ec_Zygosaccharomyces_rouxii_GEM), a genome-scale metabolic model of Zygosaccharomyces rouxii: 67 reactions and 34 genes.

1. 4-hydroxy-L-threonine synthase, EC 4.2.3.1
   4-(phosphonooxy)-L-threonine + H2O -> 4-hydroxy-L-threonine + phosphate  (cytoplasm)
   Genes: C5DVQ5_ZYGRC

2. alanine glyoxylate aminotransferase, EC 2.6.1.44
   glyoxylate + L-alanine -> L-glycine + pyruvate  (cytoplasm)
   Genes: C5DX89_ZYGRC

3. glycine hydroxymethyltransferase (reversible) (arm)
   5,10-methylenetetrahydrofolate + H2O + L-glycine -> pmet_r_0502_REV  (cytoplasm)
   Genes: C5DRK3_ZYGRC or C5DX90_ZYGRC

4. glycine hydroxymethyltransferase (reversible) (No1)
   1.7581e-05 prot_C5DRK3 + pmet_r_0502_REV -> L-serine + THF  (cytoplasm)
   Genes: C5DRK3_ZYGRC

5. L-serine deaminase, EC 4.3.1.17, 4.3.1.19
   L-serine -> ammonium + pyruvate  (cytoplasm)
   Genes: C5DZ64_ZYGRC or ZYRO0F15774g [C5DYU2_ZYGRC]

6. L-serine dehydrogenase, EC 1.1.1.381
   L-serine + NADP(+) -> H+ + L-alpha-formylglycine + NADPH  (cytoplasm)
   Genes: C5DPS5_ZYGRC

7. cystathionine beta-synthase (No1)
   L-homocysteine + L-serine + 1.292e-05 prot_C5DZT7 -> H2O + L-cystathionine  (cytoplasm)
   Genes: C5DZT7_ZYGRC

8. cystathionine g-lyase, EC 4.4.1.1
   H2O + L-cystathionine -> 2-oxobutanoate + ammonium + L-cysteine  (cytoplasm)
   Genes: C5DVD2_ZYGRC

9. O-succinylhomoserine lyase (L-cysteine), EC 4.4.1.1
   L-cysteine + O-succinyl-L-homoserine -> H+ + L-cystathionine + succinate  (cytoplasm)
   Genes: C5DRG8_ZYGRC or C5DVD2_ZYGRC

10. O-succinylhomoserine lyase (L-cysteine) (reversible), EC 4.4.1.1
   H+ + L-cystathionine + succinate -> L-cysteine + O-succinyl-L-homoserine  (cytoplasm)
   Genes: C5DRG8_ZYGRC or C5DVD2_ZYGRC

11. glycine hydroxymethyltransferase (arm)
   L-serine + THF -> pmet_r_0502  (cytoplasm)
   Genes: C5DRK3_ZYGRC or C5DX90_ZYGRC

12. glycine hydroxymethyltransferase (No1)
   pmet_r_0502 + 1.8519e-05 prot_C5DRK3 -> 5,10-methylenetetrahydrofolate + H2O + L-glycine  (cytoplasm)
   Genes: C5DRK3_ZYGRC

13. glycine hydroxymethyltransferase (No2)
   pmet_r_0502 + 1.8519e-05 prot_C5DX90 -> 5,10-methylenetetrahydrofolate + H2O + L-glycine  (cytoplasm)
   Genes: C5DX90_ZYGRC

14. tryptophan synthase (indoleglycerol phosphate) (No1)
   1-C-(indol-3-yl)glycerol 3-phosphate + L-serine + 0.012456 prot_C5E048 -> glyceraldehyde 3-phosphate + H2O + L-tryptophan  (cytoplasm)
   Genes: C5E048_ZYGRC

15. glycine hydroxymethyltransferase (reversible) (No2)
   1.7581e-05 prot_C5DX90 + pmet_r_0502_REV -> L-serine + THF  (cytoplasm)
   Genes: C5DX90_ZYGRC

16. sedoheptulose bisphosphatase, EC 3.1.3.37
   sedoheptulose 1,7-bisphosphate -> phosphate + sedoheptulose 7-phosphate  (cytoplasm)
   Genes: C5DV40_ZYGRC

17. aspartate kinase (No1)
   ATP + L-aspartate + 1.2237e-06 prot_C5DWQ0 -> 4-phospho-L-aspartate + ADP  (cytoplasm)
   Genes: C5DWQ0_ZYGRC

18. aspartate-semialdehyde dehydrogenase, EC 1.2.1.11
   4-phospho-L-aspartate + H+ + NADPH -> L-aspartate 4-semialdehyde + NADP(+) + phosphate  (cytoplasm)
   Genes: C5DYK4_ZYGRC

19. homoserine dehydrogenase (NADH), EC 1.1.1.3
   H+ + L-aspartate 4-semialdehyde + NADH -> L-homoserine + NAD  (cytoplasm)
   Genes: C5DRI8_ZYGRC

20. homoserine kinase, EC 2.7.1.39
   ATP + L-homoserine -> ADP + H+ + O-phospho-L-homoserine  (cytoplasm)
   Genes: C5E0V9_ZYGRC

21. threonine synthase, EC 4.2.3.1
   H2O + O-phospho-L-homoserine -> L-threonine + phosphate  (cytoplasm)
   Genes: C5DVQ5_ZYGRC

22. L-threonine deaminase, EC 4.3.1.17, 4.3.1.19
   L-threonine -> 2-oxobutanoate + ammonium  (cytoplasm)
   Genes: C5DZ64_ZYGRC or ZYRO0F15774g [C5DYU2_ZYGRC]

23. threonine aldolase, EC 4.1.2.48
   L-threonine -> acetaldehyde + L-glycine  (cytoplasm)
   Genes: C5DXJ1_ZYGRC

24. homoserine dehydrogenase (NADP), EC 1.1.1.3
   H+ + L-aspartate 4-semialdehyde + NADPH -> L-homoserine + NADP(+)  (cytoplasm)
   Genes: C5DRI8_ZYGRC

25. L-allo-threonine dehydrogenase, EC 1.1.1.381
   L-allothreonine + NADP(+) -> H+ + L-2-amino-3-oxobutanoate + NADPH  (cytoplasm)
   Genes: C5DPS5_ZYGRC

26. L-allo-threonine dehydrogenase (reversible), EC 1.1.1.381
   H+ + L-2-amino-3-oxobutanoate + NADPH -> L-allothreonine + NADP(+)  (cytoplasm)
   Genes: C5DPS5_ZYGRC

27. L-allo-threonine aldolase, EC 4.1.2.48
   L-allothreonine -> acetaldehyde + L-glycine  (cytoplasm)
   Genes: C5DXJ1_ZYGRC

28. L-threonine deaminase (No1)
   L-threonine [mitochondrion] + 9.6787e-07 prot_C5DQT2 [cytoplasm] -> 2-oxobutanoate [mitochondrion] + ammonium [mitochondrion]
   Genes: C5DQT2_ZYGRC

29. pyruvate dehydrogenase (No1)
   coenzyme A [mitochondrion] + NAD [mitochondrion] + pyruvate [mitochondrion] + 3.9739e-06 prot_C5DXA8 [cytoplasm] + 3.9739e-06 prot_C5DP81 [cytoplasm] + 3.9739e-06 prot_C5DQ72 [cytoplasm] + 3.9739e-06 prot_C5DSP9 [cytoplasm] -> acetyl-CoA [mitochondrion] + carbon dioxide [mitochondrion] + NADH [mitochondrion]
   Genes: C5DQ72_ZYGRC and C5DSP9_ZYGRC and C5DXA8_ZYGRC and C5DP81_ZYGRC

30. tetrahydrofolate aminomethyltransferase (No1)
   5,10-methenyl-THF [mitochondrion] + H2O [mitochondrion] + 3.0899e-07 prot_C5DPI0 [cytoplasm] + 3.0899e-07 prot_C5DSK7 [cytoplasm] + 3.0899e-07 prot_C5DXA8 [cytoplasm] + 3.0899e-07 prot_C5E4R6 [cytoplasm] -> 5-formyltetrahydrofolic acid [mitochondrion] + H+ [mitochondrion]
   Genes: C5DSK7_ZYGRC and C5DPI0_ZYGRC and C5DXA8_ZYGRC and C5E4R6_ZYGRC

31. PS synthase (1-16:0, 2-16:1), ER membrane (No1)
   CDP-diacylglycerol (1-16:0, 2-16:1) [endoplasmic reticulum membrane] + L-serine [endoplasmic reticulum membrane] + 0.00017921 prot_C5DT71 [cytoplasm] -> H+ [endoplasmic reticulum membrane] + CMP [endoplasmic reticulum membrane] + phosphatidyl-L-serine (1-16:0, 2-16:1) [endoplasmic reticulum membrane]
   Genes: C5DT71_ZYGRC

32. PS synthase (1-16:1, 2-16:1), ER membrane (No1)
   CDP-diacylglycerol (1-16:1, 2-16:1) [endoplasmic reticulum membrane] + L-serine [endoplasmic reticulum membrane] + 0.00017921 prot_C5DT71 [cytoplasm] -> H+ [endoplasmic reticulum membrane] + CMP [endoplasmic reticulum membrane] + phosphatidyl-L-serine (1-16:1, 2-16:1) [endoplasmic reticulum membrane]
   Genes: C5DT71_ZYGRC

33. PS synthase (1-18:0, 2-16:1), ER membrane (No1)
   CDP-diacylglycerol (1-18:0, 2-16:1) [endoplasmic reticulum membrane] + L-serine [endoplasmic reticulum membrane] + 0.00017921 prot_C5DT71 [cytoplasm] -> H+ [endoplasmic reticulum membrane] + CMP [endoplasmic reticulum membrane] + phosphatidyl-L-serine (1-18:0, 2-16:1) [endoplasmic reticulum membrane]
   Genes: C5DT71_ZYGRC

34. PS synthase (1-18:1, 2-16:1), ER membrane (No1)
   CDP-diacylglycerol (1-18:1, 2-16:1) [endoplasmic reticulum membrane] + L-serine [endoplasmic reticulum membrane] + 0.00017921 prot_C5DT71 [cytoplasm] -> H+ [endoplasmic reticulum membrane] + CMP [endoplasmic reticulum membrane] + phosphatidyl-L-serine (1-18:1, 2-16:1) [endoplasmic reticulum membrane]
   Genes: C5DT71_ZYGRC

35. PS synthase (1-16:0, 2-18:1), ER membrane (No1)
   CDP-diacylglycerol (1-16:0, 2-18:1) [endoplasmic reticulum membrane] + L-serine [endoplasmic reticulum membrane] + 0.00017921 prot_C5DT71 [cytoplasm] -> H+ [endoplasmic reticulum membrane] + CMP [endoplasmic reticulum membrane] + phosphatidyl-L-serine (1-16:0, 2-18:1) [endoplasmic reticulum membrane]
   Genes: C5DT71_ZYGRC

36. PS synthase (1-16:1, 2-18:1), ER membrane (No1)
   CDP-diacylglycerol (1-16:1, 2-18:1) [endoplasmic reticulum membrane] + L-serine [endoplasmic reticulum membrane] + 0.00017921 prot_C5DT71 [cytoplasm] -> H+ [endoplasmic reticulum membrane] + CMP [endoplasmic reticulum membrane] + phosphatidyl-L-serine (1-16:1, 2-18:1) [endoplasmic reticulum membrane]
   Genes: C5DT71_ZYGRC

37. PS synthase (1-18:0, 2-18:1), ER membrane (No1)
   CDP-diacylglycerol (1-18:0, 2-18:1) [endoplasmic reticulum membrane] + L-serine [endoplasmic reticulum membrane] + 0.00017921 prot_C5DT71 [cytoplasm] -> H+ [endoplasmic reticulum membrane] + CMP [endoplasmic reticulum membrane] + phosphatidyl-L-serine (1-18:0, 2-18:1) [endoplasmic reticulum membrane]
   Genes: C5DT71_ZYGRC

38. PS synthase (1-18:1, 2-18:1), ER membrane (No1)
   CDP-diacylglycerol (1-18:1, 2-18:1) [endoplasmic reticulum membrane] + L-serine [endoplasmic reticulum membrane] + 0.00017921 prot_C5DT71 [cytoplasm] -> H+ [endoplasmic reticulum membrane] + CMP [endoplasmic reticulum membrane] + phosphatidyl-L-serine (1-18:1, 2-18:1) [endoplasmic reticulum membrane]
   Genes: C5DT71_ZYGRC

39. phosphoserine phosphatase (L-serine), EC 3.1.3.3
   3-phospho-serine + H2O -> L-serine + phosphate  (cytoplasm)
   Genes: C5DX25_ZYGRC

40. 5-aminolevulinate synthase (No1)
   H+ [mitochondrion] + L-glycine [mitochondrion] + succinyl-CoA [mitochondrion] + 0.00042215 prot_C5DQA9 [cytoplasm] -> 5-aminolevulinate [mitochondrion] + carbon dioxide [mitochondrion] + coenzyme A [mitochondrion]
   Genes: C5DQA9_ZYGRC

41. diphosphoglyceromutase (No1)
   1,3-bisphospho-D-glycerate + 5.2411e-07 prot_C5DTS1 -> 2,3-bisphospho-D-glyceric acid + H+  (cytoplasm)
   Genes: C5DTS1_ZYGRC

42. diphosphoglyceromutase (reversible) (No1)
   2,3-bisphospho-D-glyceric acid + H+ + 5.2411e-07 prot_C5DTS1 -> 1,3-bisphospho-D-glycerate  (cytoplasm)
   Genes: C5DTS1_ZYGRC

43. glycine cleavage system (No1)
   L-glycine [mitochondrion] + NAD [mitochondrion] + THF [mitochondrion] + 3.0899e-07 prot_C5DPI0 [cytoplasm] + 3.0899e-07 prot_C5DSK7 [cytoplasm] + 3.0899e-07 prot_C5DXA8 [cytoplasm] + 3.0899e-07 prot_C5E4R6 [cytoplasm] -> 5,10-methylenetetrahydrofolate [mitochondrion] + ammonium [mitochondrion] + carbon dioxide [mitochondrion] + NADH [mitochondrion]
   Genes: C5DSK7_ZYGRC and C5DPI0_ZYGRC and C5DXA8_ZYGRC and C5E4R6_ZYGRC

44. glycine hydroxymethyltransferase (reversible) (arm)
   5,10-methylenetetrahydrofolate + H2O + L-glycine -> pmet_r_0503_REV  (mitochondrion)
   Genes: C5DRK3_ZYGRC or C5DX90_ZYGRC

45. glycine hydroxymethyltransferase (reversible) (No1)
   1.7581e-05 prot_C5DRK3 [cytoplasm] + pmet_r_0503_REV [mitochondrion] -> L-serine [mitochondrion] + THF [mitochondrion]
   Genes: C5DRK3_ZYGRC

46. glycine hydroxymethyltransferase (arm)
   L-serine + THF -> pmet_r_0503  (mitochondrion)
   Genes: C5DRK3_ZYGRC or C5DX90_ZYGRC

47. glycine hydroxymethyltransferase (No1)
   1.8519e-05 prot_C5DRK3 [cytoplasm] + pmet_r_0503 [mitochondrion] -> 5,10-methylenetetrahydrofolate [mitochondrion] + H2O [mitochondrion] + L-glycine [mitochondrion]
   Genes: C5DRK3_ZYGRC

48. glycine-cleavage complex (lipoamide) (No1)
   H+ [mitochondrion] + L-glycine [mitochondrion] + lipoamide [mitochondrion] + 4.2801e-07 prot_C5DPI0 [cytoplasm] + 4.2801e-07 prot_C5DSK7 [cytoplasm] + 4.2801e-07 prot_C5DXA8 [cytoplasm] + 4.2801e-07 prot_C5E4R6 [cytoplasm] -> carbon dioxide [mitochondrion] + S(8)-aminomethyldihydrolipoamide [mitochondrion]
   Genes: C5DSK7_ZYGRC and C5DPI0_ZYGRC and C5DXA8_ZYGRC and C5E4R6_ZYGRC

49. glycine-cleavage system (lipoamide) (No1)
   S(8)-aminomethyldihydrolipoamide [mitochondrion] + THF [mitochondrion] + 3.0899e-07 prot_C5DPI0 [cytoplasm] + 3.0899e-07 prot_C5DSK7 [cytoplasm] + 3.0899e-07 prot_C5DXA8 [cytoplasm] + 3.0899e-07 prot_C5E4R6 [cytoplasm] -> 5,10-methylenetetrahydrofolate [mitochondrion] + ammonium [mitochondrion] + dihydrolipoamide [mitochondrion]
   Genes: C5DSK7_ZYGRC and C5DPI0_ZYGRC and C5DXA8_ZYGRC and C5E4R6_ZYGRC

50. glycine-cleavage complex (lipoamide) (arm)
   dihydrolipoamide + NAD -> pmet_r_0505  (mitochondrion)
   Genes: (C5DSK7_ZYGRC and C5DPI0_ZYGRC and C5DXA8_ZYGRC and C5E4R6_ZYGRC) or (C5DY60_ZYGRC and C5DXA8_ZYGRC and C5DP90_ZYGRC)

51. glycine-cleavage complex (lipoamide) (No1)
   3.0899e-07 prot_C5DPI0 [cytoplasm] + 3.0899e-07 prot_C5DSK7 [cytoplasm] + 3.0899e-07 prot_C5DXA8 [cytoplasm] + 3.0899e-07 prot_C5E4R6 [cytoplasm] + pmet_r_0505 [mitochondrion] -> H+ [mitochondrion] + lipoamide [mitochondrion] + NADH [mitochondrion]
   Genes: C5DSK7_ZYGRC and C5DPI0_ZYGRC and C5DXA8_ZYGRC and C5E4R6_ZYGRC

52. oxoglutarate dehydrogenase (lipoamide) (No1)
   2-oxoglutarate [mitochondrion] + H+ [mitochondrion] + lipoamide [mitochondrion] + 4.2801e-07 prot_C5DXA8 [cytoplasm] + 4.2801e-07 prot_C5DP90 [cytoplasm] + 4.2801e-07 prot_C5DY60 [cytoplasm] -> carbon dioxide [mitochondrion] + S(8)-succinyldihydrolipoamide [mitochondrion]
   Genes: C5DY60_ZYGRC and C5DXA8_ZYGRC and C5DP90_ZYGRC

53. oxoglutarate dehydrogenase (dihydrolipoamide S-succinyltransferase) (No1)
   coenzyme A [mitochondrion] + S(8)-succinyldihydrolipoamide [mitochondrion] + 3.0899e-07 prot_C5DXA8 [cytoplasm] + 3.0899e-07 prot_C5DP90 [cytoplasm] + 3.0899e-07 prot_C5DY60 [cytoplasm] -> dihydrolipoamide [mitochondrion] + succinyl-CoA [mitochondrion]
   Genes: C5DY60_ZYGRC and C5DXA8_ZYGRC and C5DP90_ZYGRC

54. glycine-cleavage complex (lipoamide) (No2)
   3.0899e-07 prot_C5DXA8 [cytoplasm] + pmet_r_0505 [mitochondrion] + 3.0899e-07 prot_C5DP90 [cytoplasm] + 3.0899e-07 prot_C5DY60 [cytoplasm] -> H+ [mitochondrion] + lipoamide [mitochondrion] + NADH [mitochondrion]
   Genes: C5DY60_ZYGRC and C5DXA8_ZYGRC and C5DP90_ZYGRC

55. glycine-cleavage complex (lipoylprotein) (No1)
   H+ [mitochondrion] + L-glycine [mitochondrion] + lipoylprotein [mitochondrion] + 3.0899e-07 prot_C5DPI0 [cytoplasm] + 3.0899e-07 prot_C5DSK7 [cytoplasm] + 3.0899e-07 prot_C5DXA8 [cytoplasm] + 3.0899e-07 prot_C5E4R6 [cytoplasm] -> carbon dioxide [mitochondrion] + S(8)-aminomethyldihydrolipoylprotein [mitochondrion]
   Genes: C5DSK7_ZYGRC and C5DPI0_ZYGRC and C5DXA8_ZYGRC and C5E4R6_ZYGRC

56. glycine-cleavage complex (lipoylprotein) (No1)
   S(8)-aminomethyldihydrolipoylprotein [mitochondrion] + THF [mitochondrion] + 3.0899e-07 prot_C5DPI0 [cytoplasm] + 3.0899e-07 prot_C5DSK7 [cytoplasm] + 3.0899e-07 prot_C5DXA8 [cytoplasm] + 3.0899e-07 prot_C5E4R6 [cytoplasm] -> 5,10-methylenetetrahydrofolate [mitochondrion] + ammonium [mitochondrion] + dihydrolipoylprotein [mitochondrion]
   Genes: C5DSK7_ZYGRC and C5DPI0_ZYGRC and C5DXA8_ZYGRC and C5E4R6_ZYGRC

57. glycine-cleavage complex (lipoylprotein) (No1)
   dihydrolipoylprotein [mitochondrion] + NAD [mitochondrion] + 3.0899e-07 prot_C5DPI0 [cytoplasm] + 3.0899e-07 prot_C5DSK7 [cytoplasm] + 3.0899e-07 prot_C5DXA8 [cytoplasm] + 3.0899e-07 prot_C5E4R6 [cytoplasm] -> H+ [mitochondrion] + lipoylprotein [mitochondrion] + NADH [mitochondrion]
   Genes: C5DSK7_ZYGRC and C5DPI0_ZYGRC and C5DXA8_ZYGRC and C5E4R6_ZYGRC

58. glycine hydroxymethyltransferase (No2)
   1.8519e-05 prot_C5DX90 [cytoplasm] + pmet_r_0503 [mitochondrion] -> 5,10-methylenetetrahydrofolate [mitochondrion] + H2O [mitochondrion] + L-glycine [mitochondrion]
   Genes: C5DX90_ZYGRC

59. glycine hydroxymethyltransferase (reversible) (No2)
   1.7581e-05 prot_C5DX90 [cytoplasm] + pmet_r_0503_REV [mitochondrion] -> L-serine [mitochondrion] + THF [mitochondrion]
   Genes: C5DX90_ZYGRC

60. phosphoglycerate dehydrogenase (No1)
   3-phosphonato-D-glycerate(3-) + NAD + 2.3304e-08 prot_C5DTI9 -> 3-phospho-hydroxypyruvate + H+ + NADH  (cytoplasm)
   Genes: C5DTI9_ZYGRC

61. phosphoserine transaminase (No1)
   3-phospho-hydroxypyruvate + L-glutamate + 1.225e-05 prot_C5DWG5 -> 2-oxoglutarate + 3-phospho-serine  (cytoplasm)
   Genes: C5DWG5_ZYGRC

62. phosphoglycerate mutase (arm)
   3-phosphonato-D-glycerate(3-) -> pmet_r_0893  (cytoplasm)
   Genes: ZYRO0A05896g [C5DPT2_ZYGRC] or C5DTS1_ZYGRC

63. phosphoglycerate mutase (No1)
   pmet_r_0893 + 5.2411e-07 prot_C5DPT2 -> 2-phospho-D-glyceric acid  (cytoplasm)
   Genes: ZYRO0A05896g [C5DPT2_ZYGRC]

64. phosphoglycerate mutase (reversible) (arm)
   2-phospho-D-glyceric acid -> pmet_r_0893_REV  (cytoplasm)
   Genes: ZYRO0A05896g [C5DPT2_ZYGRC] or C5DTS1_ZYGRC

65. phosphoglycerate mutase (reversible) (No1)
   5.2411e-07 prot_C5DPT2 + pmet_r_0893_REV -> 3-phosphonato-D-glycerate(3-)  (cytoplasm)
   Genes: ZYRO0A05896g [C5DPT2_ZYGRC]

66. phosphoglycerate mutase (reversible) (No2)
   5.2411e-07 prot_C5DTS1 + pmet_r_0893_REV -> 3-phosphonato-D-glycerate(3-)  (cytoplasm)
   Genes: C5DTS1_ZYGRC

67. phosphoglycerate mutase (No2)
   5.2411e-07 prot_C5DTS1 + pmet_r_0893 -> 2-phospho-D-glyceric acid  (cytoplasm)
   Genes: C5DTS1_ZYGRC

Subsystem: Glycine, serine and threonine metabolism